Treponema sp. B152

Carbohydrate-active enzymes of this genome, by CAZy family (locus or protein name [GenBank protein]).
Taxonomy ID: 2749432
Lineage: cellular organisms; Bacteria; Pseudomonadati; Spirochaetota; Spirochaetia; Treponematales; Treponemataceae; Treponema; unclassified Treponema
Glycoside Hydrolases (GH) in 20 proteins; GlycosylTransferases (GT) in 24 proteins; Carbohydrate-Binding Modules (CBM) in 8 proteins

GH1 (1): HYB91_04095 [UTD11406.1]
GH2 (1): HYB91_04695 [UTD09843.1]
GH3 (2): HYB91_12795 [UTD11361.1]; HYB91_07155 [UTD10304.1]
GH13 (2): HYB91_12405 [UTD11286.1]; HYB91_00515 [UTD09067.1]
GH20 (1): HYB91_04750 [UTD09854.1]
GH23 (1): HYB91_02375 [UTD09417.1]
GH23+CBM50+CBM50 (1): HYB91_02905 [UTD09512.1]
GH29 (1): HYB91_10400 [UTD10910.1]
GH33 (1): HYB91_10475 [UTD10925.1]
GH36 (1): HYB91_06020 [UTD10092.1]
GH57 (2): HYB91_06295 [UTD10145.1]; HYB91_07600 [UTD10386.1]
GH63 (1): HYB91_08055 [UTD10471.1]
GH77 (1): HYB91_01850 (MalQ) [UTD09317.1]
GH166 (1): HYB91_05260 [UTD09949.1]
GH171 (1): HYB91_03130 [UTD09556.1]
GHnc (1): HYB91_10360 [UTD10902.1]
GT2 (8): HYB91_03110 [UTD09552.1]; HYB91_02510 [UTD09439.1]; HYB91_06125 [UTD10113.1]; HYB91_06170 [UTD10122.1]; HYB91_06095 [UTD10107.1]; HYB91_06130 [UTD10114.1]; HYB91_06165 [UTD10121.1]; HYB91_06110 [UTD10110.1]
GT4 (6): HYB91_06090 [UTD10106.1]; HYB91_05590 [UTD10010.1]; HYB91_03425 [UTD09611.1]; HYB91_10850 [UTD10996.1]; HYB91_06120 (fragment) [UTD10112.1]; HYB91_06140 [UTD10116.1]
GT5 (1): HYB91_05450 (GlgA) [UTD09984.1]
GT26 (1): HYB91_04130 [UTD09742.1]
GT28 (1): HYB91_03705 (MurG) [UTD09664.1]
GT35 (1): HYB91_01745 [UTD09296.1]
GT51 (2): HYB91_02935 (PbpC) [UTD09518.1]; HYB91_04645 [UTD09834.1]
GT119 (2): HYB91_06490 (RodA) [UTD10181.1]; HYB91_07255 (FtsW) [UTD10323.1]
GTnc (2): HYB91_03965 [UTD09711.1]; HYB91_03960 [UTD09710.1]
CBM48+GH13 (1): HYB91_12460 (GlgX) [UTD11297.1]
CBM50 (3): HYB91_02370 [UTD09416.1]; HYB91_04655 [UTD09836.1]; HYB91_12825 [UTD11367.1]
CBM50+CBM50 (3): HYB91_02185 [UTD09382.1]; HYB91_00165 [UTD09000.1]; HYB91_06750 [UTD10231.1]